Organism: Oryza alta
Source: MapMan bin assignment (PLAZA 5.0)

Transcription factor (5):
GWHGAZTO083135, GWHGAZTO034211, GWHGAZTO084268, GWHGAZTO005752, GWHGAZTO035348

Protein (7):
GWHGAZTO035507, GWHGAZTO005579, GWHGAZTO073928, GWHGAZTO084420, GWHGAZTO093133, GWHGAZTO023738, GWHGAZTO081291

MapMan bin: External stimuli response > pathogen > defense mechanisms > WRKY33-dependent plant immunity
Identifier: 26.9.3.3
Parent bin: External stimuli response > pathogen > defense mechanisms
Child terms with annotated genes: External stimuli response > pathogen > defense mechanisms > WRKY33-dependent plant immunity > transcription factor (WRKY33) (5); External stimuli response > pathogen > defense mechanisms > WRKY33-dependent plant immunity > WRKY33-activating protein (SIB) (7)
